Organism: Suricata suricatta. Proteins placed by automatic annotation (unreviewed entries).

Sub-pathway: phosphatidylcholine from phosphocholine
Step 1 of 2: choline-phosphate cytidylyltransferase (EC 2.7.7.15). Genes: PCYT1A (A0A673SWT7), PCYT1B (A0A673UFZ9)
  phosphocholine + CTP + H(+) = CDP-choline + diphosphate [RHEA:18997]

Not placed at a step:
Member: phosphatidylethanolamine N-methyltransferase (EC 2.1.1.17); phosphatidyl-N-methylethanolamine N-methyltransferase (EC 2.1.1.71). Genes: PEMT (A0A673V4G5)
  a 1,2-diacyl-sn-glycero-3-phosphoethanolamine + S-adenosyl-L-methionine = a 1,2-diacyl-sn-glycero-3-phospho-N-methylethanolamine + S-adenosyl-L-homocysteine + H(+) [RHEA:11164]
  a 1,2-diacyl-sn-glycero-3-phospho-N-methylethanolamine + S-adenosyl-L-methionine = a 1,2-diacyl-sn-glycero-3-phospho-N,N-dimethylethanolamine + S-adenosyl-L-homocysteine + H(+) [RHEA:32735]
  a 1,2-diacyl-sn-glycero-3-phospho-N,N-dimethylethanolamine + S-adenosyl-L-methionine = a 1,2-diacyl-sn-glycero-3-phosphocholine + S-adenosyl-L-homocysteine + H(+) [RHEA:32739]
  1,2-di-(9Z,12Z,15Z-octadecatrienoyl)-sn-glycero-3-phospho-N-methylethanolamine + S-adenosyl-L-methionine = 1,2-di-(9Z,12Z,15Z-octadecatrienoyl)-sn-glycero-3-phospho-N,N-dimethylethanolamine + S-adenosyl-L-homocysteine + H(+) [RHEA:70755]
  1-hexadecanoyl-2-(4Z,7Z,10Z,13Z,16Z,19Z-docosahexaenoyl)-sn-glycero-3-phospho-N,N-dimethylethanolamine + S-adenosyl-L-methionine = 1-hexadecanoyl-2-(4Z,7Z,10Z,13Z,16Z,19Z-docosahexaenoyl)-sn-glycero-3-phosphocholine + S-adenosyl-L-homocysteine + H(+) [RHEA:70771]
  1-hexadecanoyl-2-(4Z,7Z,10Z,13Z,16Z,19Z-docosahexaenoyl)-sn-glycero-3-phospho-N-methylethanolamine + S-adenosyl-L-methionine = 1-hexadecanoyl-2-(4Z,7Z,10Z,13Z,16Z,19Z-docosahexaenoyl)-sn-glycero-3-phospho-N,N-dimethylethanolamine + S-adenosyl-L-homocysteine + H(+) [RHEA:70767]
  1-hexadecanoyl-2-(4Z,7Z,10Z,13Z,16Z,19Z-docosahexaenoyl)-sn-glycero-3-phosphoethanolamine + S-adenosyl-L-methionine = 1-hexadecanoyl-2-(4Z,7Z,10Z,13Z,16Z,19Z-docosahexaenoyl)-sn-glycero-3-phospho-N-methylethanolamine + S-adenosyl-L-homocysteine + H(+) [RHEA:70763]
  1,2-di-(9Z-octadecenoyl)-sn-glycero-3-phospho-N,N-dimethylethanolamine + S-adenosyl-L-methionine = 1,2-di-(9Z-octadecenoyl)-sn-glycero-3-phosphocholine + S-adenosyl-L-homocysteine + H(+) [RHEA:70623]
  1,2-di-(9Z,12Z-octadecadienoyl)-sn-glycero-3-phosphoethanolamine + S-adenosyl-L-methionine = 1,2-di-(9Z,12Z-octadecadienoyl)-sn-glycero-3-phospho-N-methylethanolamine + S-adenosyl-L-homocysteine + H(+) [RHEA:70739]
  1,2-di-(9Z,12Z,15Z-octadecatrienoyl)-sn-glycero-3-phospho-N,N-dimethylethanolamine + S-adenosyl-L-methionine = 1,2-di-(9Z,12Z,15Z-octadecatrienoyl)-sn-glycero-3-phosphocholine + S-adenosyl-L-homocysteine + H(+) [RHEA:70759]
  1,2-di-(9Z,12Z-octadecadienoyl)-sn-glycero-3-phospho-N-methylethanolamine + S-adenosyl-L-methionine = 1,2-di-(9Z,12Z-octadecadienoyl)-sn-glycero-3-phospho-N,N-dimethylethanolamine + S-adenosyl-L-homocysteine + H(+) [RHEA:70743]
  1,2-di-(9Z-octadecenoyl)-sn-glycero-3-phospho-N-methylethanolamine + S-adenosyl-L-methionine = 1,2-di-(9Z-octadecenoyl)-sn-glycero-3-phospho-N,N-dimethylethanolamine + S-adenosyl-L-homocysteine + H(+) [RHEA:46112]
  1,2-di-(9Z,12Z-octadecadienoyl)-sn-glycero-3-phospho-N,N-dimethylethanolamine + S-adenosyl-L-methionine = 1,2-di-(9Z,12Z-octadecadienoyl)-sn-glycero-3-phosphocholine + S-adenosyl-L-homocysteine + H(+) [RHEA:70747]
  1,2-di-(9Z,12Z,15Z-octadecatrienoyl)-sn-glycero-3-phosphoethanolamine + S-adenosyl-L-methionine = 1,2-di-(9Z,12Z,15Z-octadecatrienoyl)-sn-glycero-3-phospho-N-methylethanolamine + S-adenosyl-L-homocysteine + H(+) [RHEA:70751]
  1,2-di-(9Z-octadecenoyl)-sn-glycero-3-phosphoethanolamine + S-adenosyl-L-methionine = 1,2-di-(9Z-octadecenoyl)-sn-glycero-3-phospho-N-methylethanolamine + S-adenosyl-L-homocysteine + H(+) [RHEA:70619]
Member: phosphatidylethanolamine N-methyltransferase (EC 2.1.1.17); phosphatidyl-N-methylethanolamine N-methyltransferase (EC 2.1.1.71). Genes: PEMT (A0A673UV32)
  a 1,2-diacyl-sn-glycero-3-phosphoethanolamine + S-adenosyl-L-methionine = a 1,2-diacyl-sn-glycero-3-phospho-N-methylethanolamine + S-adenosyl-L-homocysteine + H(+) [RHEA:11164]
  a 1,2-diacyl-sn-glycero-3-phospho-N-methylethanolamine + S-adenosyl-L-methionine = a 1,2-diacyl-sn-glycero-3-phospho-N,N-dimethylethanolamine + S-adenosyl-L-homocysteine + H(+) [RHEA:32735]
  a 1,2-diacyl-sn-glycero-3-phospho-N,N-dimethylethanolamine + S-adenosyl-L-methionine = a 1,2-diacyl-sn-glycero-3-phosphocholine + S-adenosyl-L-homocysteine + H(+) [RHEA:32739]
  1-hexadecanoyl-2-(4Z,7Z,10Z,13Z,16Z,19Z-docosahexaenoyl)-sn-glycero-3-phosphoethanolamine + S-adenosyl-L-methionine = 1-hexadecanoyl-2-(4Z,7Z,10Z,13Z,16Z,19Z-docosahexaenoyl)-sn-glycero-3-phospho-N-methylethanolamine + S-adenosyl-L-homocysteine + H(+) [RHEA:70763]
  1,2-di-(9Z,12Z-octadecadienoyl)-sn-glycero-3-phospho-N,N-dimethylethanolamine + S-adenosyl-L-methionine = 1,2-di-(9Z,12Z-octadecadienoyl)-sn-glycero-3-phosphocholine + S-adenosyl-L-homocysteine + H(+) [RHEA:70747]
  1,2-di-(9Z,12Z,15Z-octadecatrienoyl)-sn-glycero-3-phospho-N,N-dimethylethanolamine + S-adenosyl-L-methionine = 1,2-di-(9Z,12Z,15Z-octadecatrienoyl)-sn-glycero-3-phosphocholine + S-adenosyl-L-homocysteine + H(+) [RHEA:70759]
  1,2-di-(9Z,12Z,15Z-octadecatrienoyl)-sn-glycero-3-phosphoethanolamine + S-adenosyl-L-methionine = 1,2-di-(9Z,12Z,15Z-octadecatrienoyl)-sn-glycero-3-phospho-N-methylethanolamine + S-adenosyl-L-homocysteine + H(+) [RHEA:70751]
  1-hexadecanoyl-2-(4Z,7Z,10Z,13Z,16Z,19Z-docosahexaenoyl)-sn-glycero-3-phospho-N-methylethanolamine + S-adenosyl-L-methionine = 1-hexadecanoyl-2-(4Z,7Z,10Z,13Z,16Z,19Z-docosahexaenoyl)-sn-glycero-3-phospho-N,N-dimethylethanolamine + S-adenosyl-L-homocysteine + H(+) [RHEA:70767]
  1,2-di-(9Z,12Z-octadecadienoyl)-sn-glycero-3-phospho-N-methylethanolamine + S-adenosyl-L-methionine = 1,2-di-(9Z,12Z-octadecadienoyl)-sn-glycero-3-phospho-N,N-dimethylethanolamine + S-adenosyl-L-homocysteine + H(+) [RHEA:70743]
  1,2-di-(9Z-octadecenoyl)-sn-glycero-3-phospho-N-methylethanolamine + S-adenosyl-L-methionine = 1,2-di-(9Z-octadecenoyl)-sn-glycero-3-phospho-N,N-dimethylethanolamine + S-adenosyl-L-homocysteine + H(+) [RHEA:46112]
  1,2-di-(9Z,12Z,15Z-octadecatrienoyl)-sn-glycero-3-phospho-N-methylethanolamine + S-adenosyl-L-methionine = 1,2-di-(9Z,12Z,15Z-octadecatrienoyl)-sn-glycero-3-phospho-N,N-dimethylethanolamine + S-adenosyl-L-homocysteine + H(+) [RHEA:70755]
  1,2-di-(9Z-octadecenoyl)-sn-glycero-3-phosphoethanolamine + S-adenosyl-L-methionine = 1,2-di-(9Z-octadecenoyl)-sn-glycero-3-phospho-N-methylethanolamine + S-adenosyl-L-homocysteine + H(+) [RHEA:70619]
  1,2-di-(9Z-octadecenoyl)-sn-glycero-3-phospho-N,N-dimethylethanolamine + S-adenosyl-L-methionine = 1,2-di-(9Z-octadecenoyl)-sn-glycero-3-phosphocholine + S-adenosyl-L-homocysteine + H(+) [RHEA:70623]
  1,2-di-(9Z,12Z-octadecadienoyl)-sn-glycero-3-phosphoethanolamine + S-adenosyl-L-methionine = 1,2-di-(9Z,12Z-octadecadienoyl)-sn-glycero-3-phospho-N-methylethanolamine + S-adenosyl-L-homocysteine + H(+) [RHEA:70739]
  1-hexadecanoyl-2-(4Z,7Z,10Z,13Z,16Z,19Z-docosahexaenoyl)-sn-glycero-3-phospho-N,N-dimethylethanolamine + S-adenosyl-L-methionine = 1-hexadecanoyl-2-(4Z,7Z,10Z,13Z,16Z,19Z-docosahexaenoyl)-sn-glycero-3-phosphocholine + S-adenosyl-L-homocysteine + H(+) [RHEA:70771]
Member: phosphatidylethanolamine N-methyltransferase (EC 2.1.1.17); phosphatidyl-N-methylethanolamine N-methyltransferase (EC 2.1.1.71). Genes: PEMT (A0A673V444)
  a 1,2-diacyl-sn-glycero-3-phosphoethanolamine + S-adenosyl-L-methionine = a 1,2-diacyl-sn-glycero-3-phospho-N-methylethanolamine + S-adenosyl-L-homocysteine + H(+) [RHEA:11164]
  a 1,2-diacyl-sn-glycero-3-phospho-N-methylethanolamine + S-adenosyl-L-methionine = a 1,2-diacyl-sn-glycero-3-phospho-N,N-dimethylethanolamine + S-adenosyl-L-homocysteine + H(+) [RHEA:32735]
  a 1,2-diacyl-sn-glycero-3-phospho-N,N-dimethylethanolamine + S-adenosyl-L-methionine = a 1,2-diacyl-sn-glycero-3-phosphocholine + S-adenosyl-L-homocysteine + H(+) [RHEA:32739]
  1-hexadecanoyl-2-(4Z,7Z,10Z,13Z,16Z,19Z-docosahexaenoyl)-sn-glycero-3-phospho-N-methylethanolamine + S-adenosyl-L-methionine = 1-hexadecanoyl-2-(4Z,7Z,10Z,13Z,16Z,19Z-docosahexaenoyl)-sn-glycero-3-phospho-N,N-dimethylethanolamine + S-adenosyl-L-homocysteine + H(+) [RHEA:70767]
  1,2-di-(9Z,12Z-octadecadienoyl)-sn-glycero-3-phospho-N-methylethanolamine + S-adenosyl-L-methionine = 1,2-di-(9Z,12Z-octadecadienoyl)-sn-glycero-3-phospho-N,N-dimethylethanolamine + S-adenosyl-L-homocysteine + H(+) [RHEA:70743]
  1-hexadecanoyl-2-(4Z,7Z,10Z,13Z,16Z,19Z-docosahexaenoyl)-sn-glycero-3-phosphoethanolamine + S-adenosyl-L-methionine = 1-hexadecanoyl-2-(4Z,7Z,10Z,13Z,16Z,19Z-docosahexaenoyl)-sn-glycero-3-phospho-N-methylethanolamine + S-adenosyl-L-homocysteine + H(+) [RHEA:70763]
  1,2-di-(9Z,12Z-octadecadienoyl)-sn-glycero-3-phosphoethanolamine + S-adenosyl-L-methionine = 1,2-di-(9Z,12Z-octadecadienoyl)-sn-glycero-3-phospho-N-methylethanolamine + S-adenosyl-L-homocysteine + H(+) [RHEA:70739]
  1,2-di-(9Z-octadecenoyl)-sn-glycero-3-phosphoethanolamine + S-adenosyl-L-methionine = 1,2-di-(9Z-octadecenoyl)-sn-glycero-3-phospho-N-methylethanolamine + S-adenosyl-L-homocysteine + H(+) [RHEA:70619]
  1,2-di-(9Z,12Z,15Z-octadecatrienoyl)-sn-glycero-3-phospho-N-methylethanolamine + S-adenosyl-L-methionine = 1,2-di-(9Z,12Z,15Z-octadecatrienoyl)-sn-glycero-3-phospho-N,N-dimethylethanolamine + S-adenosyl-L-homocysteine + H(+) [RHEA:70755]
  1,2-di-(9Z,12Z,15Z-octadecatrienoyl)-sn-glycero-3-phospho-N,N-dimethylethanolamine + S-adenosyl-L-methionine = 1,2-di-(9Z,12Z,15Z-octadecatrienoyl)-sn-glycero-3-phosphocholine + S-adenosyl-L-homocysteine + H(+) [RHEA:70759]
  1-hexadecanoyl-2-(4Z,7Z,10Z,13Z,16Z,19Z-docosahexaenoyl)-sn-glycero-3-phospho-N,N-dimethylethanolamine + S-adenosyl-L-methionine = 1-hexadecanoyl-2-(4Z,7Z,10Z,13Z,16Z,19Z-docosahexaenoyl)-sn-glycero-3-phosphocholine + S-adenosyl-L-homocysteine + H(+) [RHEA:70771]
  1,2-di-(9Z,12Z,15Z-octadecatrienoyl)-sn-glycero-3-phosphoethanolamine + S-adenosyl-L-methionine = 1,2-di-(9Z,12Z,15Z-octadecatrienoyl)-sn-glycero-3-phospho-N-methylethanolamine + S-adenosyl-L-homocysteine + H(+) [RHEA:70751]
  1,2-di-(9Z,12Z-octadecadienoyl)-sn-glycero-3-phospho-N,N-dimethylethanolamine + S-adenosyl-L-methionine = 1,2-di-(9Z,12Z-octadecadienoyl)-sn-glycero-3-phosphocholine + S-adenosyl-L-homocysteine + H(+) [RHEA:70747]
  1,2-di-(9Z-octadecenoyl)-sn-glycero-3-phospho-N-methylethanolamine + S-adenosyl-L-methionine = 1,2-di-(9Z-octadecenoyl)-sn-glycero-3-phospho-N,N-dimethylethanolamine + S-adenosyl-L-homocysteine + H(+) [RHEA:46112]
  1,2-di-(9Z-octadecenoyl)-sn-glycero-3-phospho-N,N-dimethylethanolamine + S-adenosyl-L-methionine = 1,2-di-(9Z-octadecenoyl)-sn-glycero-3-phosphocholine + S-adenosyl-L-homocysteine + H(+) [RHEA:70623]
Member: phosphatidylethanolamine N-methyltransferase (EC 2.1.1.17); phosphatidyl-N-methylethanolamine N-methyltransferase (EC 2.1.1.71). Genes: PEMT (A0A673V4J8)
  a 1,2-diacyl-sn-glycero-3-phosphoethanolamine + S-adenosyl-L-methionine = a 1,2-diacyl-sn-glycero-3-phospho-N-methylethanolamine + S-adenosyl-L-homocysteine + H(+) [RHEA:11164]
  a 1,2-diacyl-sn-glycero-3-phospho-N,N-dimethylethanolamine + S-adenosyl-L-methionine = a 1,2-diacyl-sn-glycero-3-phosphocholine + S-adenosyl-L-homocysteine + H(+) [RHEA:32739]
  a 1,2-diacyl-sn-glycero-3-phospho-N-methylethanolamine + S-adenosyl-L-methionine = a 1,2-diacyl-sn-glycero-3-phospho-N,N-dimethylethanolamine + S-adenosyl-L-homocysteine + H(+) [RHEA:32735]
Member: phosphatidylethanolamine N-methyltransferase (EC 2.1.1.17); phosphatidyl-N-methylethanolamine N-methyltransferase (EC 2.1.1.71). Genes: PEMT (A0A673V4D2)
  a 1,2-diacyl-sn-glycero-3-phosphoethanolamine + S-adenosyl-L-methionine = a 1,2-diacyl-sn-glycero-3-phospho-N-methylethanolamine + S-adenosyl-L-homocysteine + H(+) [RHEA:11164]
  a 1,2-diacyl-sn-glycero-3-phospho-N,N-dimethylethanolamine + S-adenosyl-L-methionine = a 1,2-diacyl-sn-glycero-3-phosphocholine + S-adenosyl-L-homocysteine + H(+) [RHEA:32739]
  a 1,2-diacyl-sn-glycero-3-phospho-N-methylethanolamine + S-adenosyl-L-methionine = a 1,2-diacyl-sn-glycero-3-phospho-N,N-dimethylethanolamine + S-adenosyl-L-homocysteine + H(+) [RHEA:32735]
  1,2-di-(9Z-octadecenoyl)-sn-glycero-3-phospho-N,N-dimethylethanolamine + S-adenosyl-L-methionine = 1,2-di-(9Z-octadecenoyl)-sn-glycero-3-phosphocholine + S-adenosyl-L-homocysteine + H(+) [RHEA:70623]
  1-hexadecanoyl-2-(4Z,7Z,10Z,13Z,16Z,19Z-docosahexaenoyl)-sn-glycero-3-phospho-N,N-dimethylethanolamine + S-adenosyl-L-methionine = 1-hexadecanoyl-2-(4Z,7Z,10Z,13Z,16Z,19Z-docosahexaenoyl)-sn-glycero-3-phosphocholine + S-adenosyl-L-homocysteine + H(+) [RHEA:70771]
  1,2-di-(9Z,12Z,15Z-octadecatrienoyl)-sn-glycero-3-phosphoethanolamine + S-adenosyl-L-methionine = 1,2-di-(9Z,12Z,15Z-octadecatrienoyl)-sn-glycero-3-phospho-N-methylethanolamine + S-adenosyl-L-homocysteine + H(+) [RHEA:70751]
  1,2-di-(9Z,12Z,15Z-octadecatrienoyl)-sn-glycero-3-phospho-N-methylethanolamine + S-adenosyl-L-methionine = 1,2-di-(9Z,12Z,15Z-octadecatrienoyl)-sn-glycero-3-phospho-N,N-dimethylethanolamine + S-adenosyl-L-homocysteine + H(+) [RHEA:70755]
  1,2-di-(9Z-octadecenoyl)-sn-glycero-3-phospho-N-methylethanolamine + S-adenosyl-L-methionine = 1,2-di-(9Z-octadecenoyl)-sn-glycero-3-phospho-N,N-dimethylethanolamine + S-adenosyl-L-homocysteine + H(+) [RHEA:46112]
  1,2-di-(9Z-octadecenoyl)-sn-glycero-3-phosphoethanolamine + S-adenosyl-L-methionine = 1,2-di-(9Z-octadecenoyl)-sn-glycero-3-phospho-N-methylethanolamine + S-adenosyl-L-homocysteine + H(+) [RHEA:70619]
  1,2-di-(9Z,12Z-octadecadienoyl)-sn-glycero-3-phosphoethanolamine + S-adenosyl-L-methionine = 1,2-di-(9Z,12Z-octadecadienoyl)-sn-glycero-3-phospho-N-methylethanolamine + S-adenosyl-L-homocysteine + H(+) [RHEA:70739]
  1-hexadecanoyl-2-(4Z,7Z,10Z,13Z,16Z,19Z-docosahexaenoyl)-sn-glycero-3-phosphoethanolamine + S-adenosyl-L-methionine = 1-hexadecanoyl-2-(4Z,7Z,10Z,13Z,16Z,19Z-docosahexaenoyl)-sn-glycero-3-phospho-N-methylethanolamine + S-adenosyl-L-homocysteine + H(+) [RHEA:70763]
  1,2-di-(9Z,12Z-octadecadienoyl)-sn-glycero-3-phospho-N,N-dimethylethanolamine + S-adenosyl-L-methionine = 1,2-di-(9Z,12Z-octadecadienoyl)-sn-glycero-3-phosphocholine + S-adenosyl-L-homocysteine + H(+) [RHEA:70747]
  1-hexadecanoyl-2-(4Z,7Z,10Z,13Z,16Z,19Z-docosahexaenoyl)-sn-glycero-3-phospho-N-methylethanolamine + S-adenosyl-L-methionine = 1-hexadecanoyl-2-(4Z,7Z,10Z,13Z,16Z,19Z-docosahexaenoyl)-sn-glycero-3-phospho-N,N-dimethylethanolamine + S-adenosyl-L-homocysteine + H(+) [RHEA:70767]
  1,2-di-(9Z,12Z-octadecadienoyl)-sn-glycero-3-phospho-N-methylethanolamine + S-adenosyl-L-methionine = 1,2-di-(9Z,12Z-octadecadienoyl)-sn-glycero-3-phospho-N,N-dimethylethanolamine + S-adenosyl-L-homocysteine + H(+) [RHEA:70743]
  1,2-di-(9Z,12Z,15Z-octadecatrienoyl)-sn-glycero-3-phospho-N,N-dimethylethanolamine + S-adenosyl-L-methionine = 1,2-di-(9Z,12Z,15Z-octadecatrienoyl)-sn-glycero-3-phosphocholine + S-adenosyl-L-homocysteine + H(+) [RHEA:70759]

Pathway: phosphatidylcholine biosynthesis (phospholipid metabolism) in Suricata suricatta.
